Organism: Fragaria vesca
Source: MapMan bin assignment (PLAZA 5.0)

Genes assigned to this bin (1):
- FvH4_2g14280

MapMan bin: External stimuli response > gravity > sensing and signalling > regulatory protein factor (RLD)
Identifier: 26.3.1.3
Parent bin: External stimuli response > gravity > sensing and signalling
